AGORA2 Intestinibacter bartlettii ERR1022418: Histidine metabolism
Organism: Intestinibacter bartlettii ERR1022418
14 reactions and 15 genes.
Reactions are grouped by the subsystem they have in other AGORA2 strains.

1. ATP phosphoribosyltransferase, EC 2.4.2.17
   ATP + 5-Phospho-alpha-D-ribose 1-diphosphate -> Diphosphate + 1-(5-Phosphoribosyl)-ATP  (cytoplasm)
   Genes: ERR1022418.contigs.RAST.CDS.1089 or (unknown gene and ERR1022418.contigs.RAST.CDS.1090)
   MetaNetX MNXR68424

2. phosphoribosyl-ATP pyrophosphatase, EC 3.6.1.31
   H2O + 1-(5-Phosphoribosyl)-ATP -> H+ + Diphosphate + 1-(5-Phosphoribosyl)-AMP  (cytoplasm)
   Genes: ERR1022418.contigs.RAST.CDS.1083 and ERR1022418.contigs.RAST.CDS.1083
   MetaNetX MNXR4426

3. phosphoribosyl-AMP cyclohydrolase, EC 3.5.4.19
   H2O + 1-(5-Phosphoribosyl)-AMP -> 1-(5-Phosphoribosyl)-5-[(5-phosphoribosylamino)methylideneamino]imidazole-4-carboxamide  (cytoplasm)
   Genes: ERR1022418.contigs.RAST.CDS.1083 and ERR1022418.contigs.RAST.CDS.1083
   MetaNetX MNXR4424

4. 1-(5-phosphoribosyl)-5-[(5-phosphoribosylamino)methylideneamino)imidazole-4-carboxamide isomerase, EC 5.3.1.16
   1-(5-Phosphoribosyl)-5-[(5-phosphoribosylamino)methylideneamino]imidazole-4-carboxamide <-> 5-[(5-phospho-1-deoxyribulos-1-ylamino)methylideneamino]-1-(5-phosphoribosyl)imidazole-4-carboxamide  (cytoplasm)
   Genes: ERR1022418.contigs.RAST.CDS.1085
   MetaNetX MNXR4439

5. Imidazole-glycerol-3-phosphate synthase, EC 2.4.2.-
   L-glutamine + 5-[(5-phospho-1-deoxyribulos-1-ylamino)methylideneamino]-1-(5-phosphoribosyl)imidazole-4-carboxamide -> 5-Amino-1-(5-Phospho-D-ribosyl)imidazole-4-carboxamide + D-erythro-1-(Imidazol-4-yl)glycerol 3-phosphate + L-glutamate + H+  (cytoplasm)
   Genes: ERR1022418.contigs.RAST.CDS.1086 and ERR1022418.contigs.RAST.CDS.1084
   MetaNetX MNXR31741

6. imidazoleglycerol-phosphate dehydratase, EC 4.2.1.19
   D-erythro-1-(Imidazol-4-yl)glycerol 3-phosphate -> H2O + 3-(Imidazol-4-yl)-2-oxopropyl phosphate  (cytoplasm)
   Genes: ERR1022418.contigs.RAST.CDS.1087
   MetaNetX MNXR3090

7. Histidinol-phosphate aminotransferase (EC 2.6.1.9)
   2-Oxoglutarate + L-Histidinol phosphate <-> L-glutamate + 3-(Imidazol-4-yl)-2-oxopropyl phosphate  (cytoplasm)
   Genes: ERR1022418.contigs.RAST.CDS.1088 and ERR1022418.contigs.RAST.CDS.704
   MetaNetX MNXR31722

8. histidinol-phosphatase, EC 3.1.3.15
   H2O + L-Histidinol phosphate -> L-Histidinol + phosphate  (cytoplasm)
   Genes: ERR1022418.contigs.RAST.CDS.1837
   MetaNetX MNXR2969

9. L-histidinol:NAD+ oxidoreductase
   L-Histidinol + NAD+ <-> H+ + L-Histidinal + NADH  (cytoplasm)
   Genes: ERR1022418.contigs.RAST.CDS.1052
   MetaNetX MNXR58251

10. L-histidinal:NAD+ oxidoreductase
   H2O + L-Histidinal + NAD+ -> 2 H+ + L-histidine + NADH  (cytoplasm)
   Genes: ERR1022418.contigs.RAST.CDS.1052
   MetaNetX MNXR59227

11. Histidase, EC 4.3.1.3
   L-histidine -> Ammonium + Urocanate  (cytoplasm)
   Genes: ERR1022418.contigs.RAST.CDS.2723
   MetaNetX MNXR83116

12. Urocanase, EC 4.2.1.49
   H2O + Urocanate -> 4-Imidazolone-5-propanoate  (cytoplasm)
   Genes: ERR1022418.contigs.RAST.CDS.2724
   KEGG R02914; MetaNetX MNXR105150

13. Imidazolonepropionase, EC 3.5.2.7
   4-Imidazolone-5-propanoate + H2O -> N-Formimidoyl-L-glutamate + H+  (cytoplasm)
   Genes: ERR1022418.contigs.RAST.CDS.2726
   Rhea 23663; KEGG R02288; MetaNetX MNXR100896

14. Imidazole Acetaldeyde Dehydrogenase, EC 1.2.1.3
   H2O + imidazole-4-acetaldehyde + NAD+ -> 2 H+ + imidazol-4-ylacetate + NADH  (cytoplasm)
   Genes: ERR1022418.contigs.RAST.CDS.1907
   Rhea 31062; KEGG R04065; MetaNetX MNXR95745